RNA processing > pre-mRNA splicing > U12-type-intron-specific minor spliceosome > U11/U12 small nuclear ribonucleoprotein particle (snRNP)
Medicago truncatula, MapMan bin assignment (PLAZA 5.0)

Identifier: 16.2.4.2
Parent bin: RNA processing > pre-mRNA splicing > U12-type-intron-specific minor spliceosome
Child terms with annotated genes: RNA processing > pre-mRNA splicing > U12-type-intron-specific minor spliceosome > U11/U12 small nuclear ribonucleoprotein particle (snRNP) > protein factor (U11/U12-20K) (1); RNA processing > pre-mRNA splicing > U12-type-intron-specific minor spliceosome > U11/U12 small nuclear ribonucleoprotein particle (snRNP) > protein factor (U11/U12-25K) (2); RNA processing > pre-mRNA splicing > U12-type-intron-specific minor spliceosome > U11/U12 small nuclear ribonucleoprotein particle (snRNP) > protein factor (U11/U12-65K) (1)

RNA processing > pre-mRNA splicing > U12-type-intron-specific minor spliceosome > U11/U12 small nuclear ribonucleoprotein particle (snRNP) > protein factor (U11/U12-20K) (1):
- Medtr1g084750

RNA processing > pre-mRNA splicing > U12-type-intron-specific minor spliceosome > U11/U12 small nuclear ribonucleoprotein particle (snRNP) > protein factor (U11/U12-25K) (2):
Medtr4g074450, Medtr4g108000

RNA processing > pre-mRNA splicing > U12-type-intron-specific minor spliceosome > U11/U12 small nuclear ribonucleoprotein particle (snRNP) > protein factor (U11/U12-65K) (1):
- Medtr7g085290
